Organism: Streptomonospora nanhaiensis. Proteins placed by automatic annotation (unreviewed entries).

Sub-pathway: L-cysteine from L-homocysteine and L-serine
Step 1 of 2: cystathionine beta-synthase (EC 4.2.1.22). Genes: HNR12_002390 (A0A853BLL3)
  L-homocysteine + L-serine = L,L-cystathionine + H2O [RHEA:10112]

Pathway: L-cysteine biosynthesis (amino-acid biosynthesis) in Streptomonospora nanhaiensis.
